Polycyclic aromatic hydrocarbon degradation - Actinomadura madurae
KEGG pathway amaz00624
Organism: Actinomadura madurae (Prokaryotes > Bacteria > Actinomycetota > Actinomadura)
Projected from a reference pathway through KEGG orthologs, so not all of it need apply to this organism.
Class: Metabolism > Xenobiotics biodegradation and metabolism

Reactions:
  4,5-Dihydroxyphthalate => 3,4-Dihydroxybenzoate. 4,5-Dihydroxyphthalate <=> 3,4-Dihydroxybenzoate + CO2 (R01635, EC 4.1.1.55). Catalysed by 4,5-dihydroxyphthalate decarboxylase: LUW76_47825.
  3,4-Dihydroxybenzoate => 3-Carboxy-cis,cis-muconate. 3,4-Dihydroxybenzoate + Oxygen <=> 3-Carboxy-cis,cis-muconate (R01631, EC 1.13.11.3). Catalysed by protocatechuate 3,4-dioxygenase, alpha subunit: pcaG (LUW76_01400), LUW76_25545; protocatechuate 3,4-dioxygenase, beta subunit: pcaH (LUW76_01395), LUW76_25540.
  3,4-Dihydroxybenzoate => 4-Carboxy-2-hydroxymuconate semialdehyde. 3,4-Dihydroxybenzoate + Oxygen <=> 4-Carboxy-2-hydroxymuconate semialdehyde (R01632, EC 1.13.11.8). Catalysed by protocatechuate 4,5-dioxygenase, beta chain: LUW76_07410.
  4-Hydroxyphthalate => 3-Hydroxybenzoate. 4-Hydroxyphthalate <=> 3-Hydroxybenzoate + CO2 (R05375, EC 4.1.1.55). Catalysed by 4,5-dihydroxyphthalate decarboxylase: LUW76_47825.
  Phenanthrene-3,4-diol => 2-Hydroxy-2H-benzo[h]chromene-2-carboxylate. Phenanthrene-3,4-diol + Oxygen <=> 2-Hydroxy-2H-benzo[h]chromene-2-carboxylate (R05650, EC 1.13.11.-). Catalysed by extradiol dioxygenase: LUW76_09960.
